Molybdopterin biosynthesis in Aliiruegeria haliotis

Class: Cofactor biosynthesis. Proteins placed by automatic annotation (unreviewed entries).

Member: molybdopterin synthase (EC 2.8.1.12). Genes: CLV78_104322 (A0A2T0RRK3)
  2 [molybdopterin-synthase sulfur-carrier protein]-C-terminal-Gly-aminoethanethioate + cyclic pyranopterin phosphate + H2O = molybdopterin + 2 [molybdopterin-synthase sulfur-carrier protein]-C-terminal Gly-Gly + 2 H(+) [RHEA:26333]
Member: molybdopterin molybdotransferase (EC 2.10.1.1). Genes: CLV78_105145 (A0A2T0RPS1), CLV78_101684 (A0A2T0RZI4)
  adenylyl-molybdopterin + molybdate = Mo-molybdopterin + AMP + H(+) [RHEA:35047]
Member: GTP 3',8-cyclase (EC 4.1.99.22). Genes: moaA (CLV78_10151, A0A2T0RXT1)
  GTP + AH2 + S-adenosyl-L-methionine = (8S)-3',8-cyclo-7,8-dihydroguanosine 5'-triphosphate + 5'-deoxyadenosine + L-methionine + A + H(+) [RHEA:49576]
Member: cyclic pyranopterin monophosphate synthase (EC 4.6.1.17). Genes: moaC (CLV78_101685, A0A2T0RZJ3)
  (8S)-3',8-cyclo-7,8-dihydroguanosine 5'-triphosphate = cyclic pyranopterin phosphate + diphosphate [RHEA:49580]
Other members. Genes: CLV78_103201 (A0A2T0RT12)
